Oxidative Phosphorylation in Pediococcus claussenii ATCC BAA 344
Subsystem of EMBL GEMs Pediococcus claussenii ATCC BAA 344, a genome-scale metabolic model of Pediococcus claussenii ATCC BAA 344. It holds 5 reactions and 6 genes.
The model file names no subsystems; reactions are grouped by the subsystem or pathway that their identifiers have in BiGG, VMH, KEGG or MetaCyc, so a group may be only a fragment of its pathway.

reaction | equation | compartment | EC | gene rule | PMID
Calcium transport via ABC system | ATP [cytosol] + H2O [cytosol] + Calcium [extracellular space] → ADP [cytosol] + Calcium [cytosol] + H+ [cytosol] + Phosphate [cytosol] | several | 3.6.3.8 | WP_014214830.1 | -
Cytochrome oxidase bd (ubiquinol-8: 2 protons) (periplasm) | 2 H+ [cytosol] + 0.5 O2 [cytosol] + Ubiquinol-8 [cytosol] → H2O [cytosol] + Ubiquinone-8 [cytosol] + 2 H+ [periplasm] | several | - | - | -
NADPH Quinone Reductase (Ubiquinone-8) | H+ + NADPH + Ubiquinone-8 → NADP+ + Ubiquinol-8 | cytosol | - | WP_014215589.1 | -
Pyruvate oxidase | H2O + Pyruvate + Ubiquinone-8 → Acetate + CO2 + Ubiquinol-8 | cytosol | - | WP_014216005.1 | -
Thioredoxin reductase (NADPH) | H+ + NADPH + Oxidized thioredoxin → NADP+ + Reduced thioredoxin | cytosol | 1.8.1.9 | WP_014214582.1 or WP_014215034.1 or WP_014215894.1 | -